Organism: Solanum tuberosum
Source: MapMan bin assignment (Mercator4 v7, UniTato)

(phospho)adenosine phosphosulfate reductase *(APR) (3):
Soltu.DM.02G020240, Soltu.DM.03G002670, Soltu.DM.02G004130

Fd-dependent sulfite reductase *(SIR) (1):
Soltu.DM.11G019690

MapMan bin: Nutrient uptake > sulfur assimilation > sulfate assimilation
Identifier: 25.2.2
Parent bin: Nutrient uptake > sulfur assimilation
Child terms with annotated genes: Nutrient uptake > sulfur assimilation > sulfate assimilation > (phospho)adenosine phosphosulfate reductase *(APR) (3); Nutrient uptake > sulfur assimilation > sulfate assimilation > Fd-dependent sulfite reductase *(SIR) (1)
